Organism: Gracilibacillus salitolerans. Proteins placed by automatic annotation (unreviewed entries).

Member: D-alanine--D-alanine ligase (EC 6.3.2.4). Genes: ddl (GI584_15795, A0A5Q2TKF6)
  2 D-alanine + ATP = D-alanyl-D-alanine + ADP + phosphate + H(+) [RHEA:11224]
Member: UDP-N-acetylmuramate dehydrogenase (EC 1.3.1.98). Genes: murB (GI584_03005, A0A5Q2TGD8)
  UDP-N-acetyl-alpha-D-muramate + NADP(+) = UDP-N-acetyl-3-O-(1-carboxyvinyl)-alpha-D-glucosamine + NADPH + H(+) [RHEA:12248]
Member: glutamate racemase (EC 5.1.1.3). Genes: racE (GI584_14675, A0A5Q2TQG4)
  L-glutamate = D-glutamate [RHEA:12813]
Member: UDP-N-acetylmuramoyl-L-alanine--D-glutamate ligase (EC 6.3.2.9). Genes: murD (GI584_10470, A0A5Q2TIA1)
  UDP-N-acetyl-alpha-D-muramoyl-L-alanine + D-glutamate + ATP = UDP-N-acetyl-alpha-D-muramoyl-L-alanyl-D-glutamate + ADP + phosphate + H(+) [RHEA:16429]
Member: UDP-N-acetylglucosamine 1-carboxyvinyltransferase (EC 2.5.1.7). Genes: murA (GI584_20945, A0A5Q2TQ98), murA (GI584_20795, A0A5Q2TQG6)
  phosphoenolpyruvate + UDP-N-acetyl-alpha-D-glucosamine = UDP-N-acetyl-3-O-(1-carboxyvinyl)-alpha-D-glucosamine + phosphate [RHEA:18681]
Member: UDP-N-acetylmuramate--L-alanine ligase (EC 6.3.2.8). Genes: murC (GI584_15430, A0A5Q2TRC1)
  UDP-N-acetyl-alpha-D-muramate + L-alanine + ATP = UDP-N-acetyl-alpha-D-muramoyl-L-alanine + ADP + phosphate + H(+) [RHEA:23372]
Member: UDP-N-acetylmuramoyl-L-alanyl-D-glutamate--2,6-diaminopimelate ligase (EC 6.3.2.13). Genes: murE (GI584_10460, A0A5Q2TK82)
  UDP-N-acetyl-alpha-D-muramoyl-L-alanyl-D-glutamate + meso-2,6-diaminopimelate + ATP = UDP-N-acetyl-alpha-D-muramoyl-L-alanyl-gamma-D-glutamyl-meso-2,6-diaminopimelate + ADP + phosphate + H(+) [RHEA:23676]
Member: phospho-N-acetylmuramoyl-pentapeptide-transferase (EC 2.7.8.13). Genes: mraY (GI584_10465, A0A5Q2THT7)
  UDP-N-acetyl-alpha-D-muramoyl-L-alanyl-gamma-D-glutamyl-meso-2,6-diaminopimeloyl-D-alanyl-D-alanine + di-trans,octa-cis-undecaprenyl phosphate = di-trans,octa-cis-undecaprenyl diphospho-N-acetyl-alpha-D-muramoyl-L-alanyl-D-glutamyl-meso-2,6-diaminopimeloyl-D-alanyl-D-alanine + UMP [RHEA:28386]
Member: undecaprenyldiphospho-muramoylpentapeptide beta-N-acetylglucosaminyltransferase (EC 2.4.1.227). Genes: murG (GI584_17760, A0A5Q2TP25)
  di-trans,octa-cis-undecaprenyl diphospho-N-acetyl-alpha-D-muramoyl-L-alanyl-D-glutamyl-meso-2,6-diaminopimeloyl-D-alanyl-D-alanine + UDP-N-acetyl-alpha-D-glucosamine = di-trans,octa-cis-undecaprenyl diphospho-[N-acetyl-alpha-D-glucosaminyl-(1->4)]-N-acetyl-alpha-D-muramoyl-L-alanyl-D-glutamyl-meso-2,6-diaminopimeloyl-D-alanyl-D-alanine + UDP + H(+) [RHEA:31227]
Other members. Genes: GI584_00050 (A0A5Q2TF10), GI584_08375 (A0A5Q2TH96), GI584_10450 (A0A5Q2TJV8), GI584_10455 (A0A5Q2TK31), GI584_13210 (A0A5Q2TLB0), GI584_02135 (A0A5Q2TS25), GI584_12730 (A0A5Q2TSC8)

Pathway: peptidoglycan biosynthesis (cell wall biogenesis) in Gracilibacillus salitolerans.
